Glutamate degradation

Organism: Oryza meyeriana var. granulata
Source: Plant Reactome R-OGR-1119458; GO: GABA shunt (GO:0006540)

Inferred computationally, by protein orthology, from the curated rice pathway; names of forms and residue numbers follow that pathway's proteins.

Parent pathway: Amino acid catabolism

Steps in order:

1. Formation of GABA
Equation: L-Glu => CO2 + GABA
Location: cytosol
Catalysed by: Homologues of Glutamate decarboxylase, glutamate decarboxylase activity (EC 4.1.1.15)
Where:
  L-Glu = L-glutamate(1-)
  GABA = gamma-aminobutyric acid zwitterion
  Homologues of Glutamate decarboxylase = any of GrLcomp99585_c0_seq3, GrLcomp104441_c0_seq2, GrLcomp99585_c0_seq1, GrLcomp104441_c0_seq1, GrLcomp104441_c0_seq4, GrLcomp99585_c0_seq2, GrLcomp104441_c0_seq3
Leads to: step 2

2. Formation of succinic semialdehyde
Equation: GABA + PYR => L-Ala + SUCCSA
Location: mitochondrial matrix
Catalysed by: Homologues of GABA-T1 [mitochondrion], 4-aminobutyrate:pyruvate transaminase activity (EC 2.6.1.96)
Where:
  PYR = pyruvate
  L-Ala = L-alanine zwitterion
  SUCCSA = 4-oxobutanoate
  Homologues of GABA-T1 = any of GrLcomp90174_c0_seq2, GrLcomp90174_c0_seq1, GrLcomp90174_c0_seq3, GrLcomp90408_c0_seq1, GrLcomp90408_c0_seq2
Leads to: step 3

3. Formation of succinate
Equation: H2O + NAD+ [mitochondrial matrix] + SUCCSA [mitochondrial matrix] => SUCCA [mitochondrial matrix] + NADH [mitochondrial matrix]
Catalysed by: Homologues of Succinate-semialdehyde dehydrogenase [mitochondrion], succinate-semialdehyde dehydrogenase (NAD+) activity (EC 1.2.1.24)
Where:
  SUCCA = succinate(2-)
  Homologues of Succinate-semialdehyde dehydrogenase = any of GrLcomp81549_c0_seq2, GrLcomp81269_c0_seq2, GrLcomp81549_c0_seq1, GrLcomp81269_c0_seq1

Genes (16): GrLcomp104441_c0_seq1, GrLcomp104441_c0_seq2, GrLcomp104441_c0_seq3, GrLcomp104441_c0_seq4, GrLcomp81269_c0_seq1, GrLcomp81269_c0_seq2, GrLcomp81549_c0_seq1, GrLcomp81549_c0_seq2, GrLcomp90174_c0_seq1, GrLcomp90174_c0_seq2, GrLcomp90174_c0_seq3, GrLcomp90408_c0_seq1, GrLcomp90408_c0_seq2, GrLcomp99585_c0_seq1, GrLcomp99585_c0_seq2, GrLcomp99585_c0_seq3